# Sphingolipid metabolism - Sphingopyxis terrae subsp. terrae
KEGG pathway ster00600
Organism: Sphingopyxis terrae subsp. terrae (Prokaryotes > Bacteria > Alphaproteobacteria > Sphingopyxis)
Derived from the reference map by orthology, which does not show that the pathway is active here.
Class: Metabolism > Lipid metabolism

Reactions
Palmitoyl-CoA => 3-Dehydrosphinganine. Palmitoyl-CoA + L-Serine <=> 3-Dehydrosphinganine + CoA + CO2 (R01281, EC 2.3.1.50). Catalysed by serine palmitoyltransferase: AOA14_04790.
3-Dehydrosphinganine => Oxidized ceramide. 3-Dehydrosphinganine + Acyl-CoA <=> Oxidized ceramide + CoA (R13552, EC 2.3.1.-). Catalysed by bacterial ceramide synthase: AOA14_02720.
Oxidized ceramide <=> Dihydroceramide (R13564, EC 1.-.-.-). Catalysed by ceramide reductase: AOA14_05170.
Sulfatide => Galactosylceramide. Sulfatide + H2O <=> Galactosylceramide + Sulfate (R04856, EC 3.1.6.1). Catalysed by arylsulfatase: AOA14_10910.
